Photosynthesis > photophosphorylation > cytochrome b6/f complex > assembly > CCB cytochrome b6 maturation system (system IV) > assembly factor (CCB3)
Prasinoderma coloniale, MapMan bin assignment (PLAZA 5.0)

Identifier: 1.1.2.9.1.3
Parent bin: Photosynthesis > photophosphorylation > cytochrome b6/f complex > assembly > CCB cytochrome b6 maturation system (system IV)

Genes assigned to this bin (1):
- PRCOL_00002779
